alpha-Linolenic acid metabolism - Halomonas halophila
KEGG pathway hhao00592
Organism: Halomonas halophila (Prokaryotes > Bacteria > other Gammaproteobacteria > Halomonas)
Projected from a reference pathway through KEGG orthologs, so not all of it need apply to this organism.
Class: Metabolism > Lipid metabolism

Reactions:
  3-Oxo-OPC8-CoA => OPC6-CoA. OPC6-CoA + Acetyl-CoA <=> CoA + 3-Oxo-OPC8-CoA (R07891, EC 2.3.1.16). Catalysed by acetyl-CoA acyltransferase: fadA (QWG60_12320).
  3-Oxo-OPC6-CoA => OPC4-CoA. OPC4-CoA + Acetyl-CoA <=> CoA + 3-Oxo-OPC6-CoA (R07895, EC 2.3.1.16). Catalysed by acetyl-CoA acyltransferase: fadA.
  3-Oxo-OPC4-CoA => (+)-7-Isojasmonic acid CoA. (+)-7-Isojasmonic acid CoA + Acetyl-CoA <=> CoA + 3-Oxo-OPC4-CoA (R07899, EC 2.3.1.16). Catalysed by acetyl-CoA acyltransferase: fadA.

Other genes on the map:
  QWG60_06490: phospholipase
